Organism: Natronobacterium lacisalsi AJ5. Proteins placed by automatic annotation (unreviewed entries).

Sub-pathway: 2-amino-4-hydroxy-6-hydroxymethyl-7,8-dihydropteridine diphosphate from 7,8-dihydroneopterin triphosphate
Step 3 of 4: dihydroneopterin aldolase (EC 4.1.2.25). Genes: mptD (C445_06175, M0LSJ7)
  7,8-dihydroneopterin = 6-hydroxymethyl-7,8-dihydropterin + glycolaldehyde [RHEA:10540]
Step 4 of 4: 2-amino-4-hydroxy-6-hydroxymethyldihydropteridine diphosphokinase (EC 2.7.6.3). Genes: mptE (C445_16387, M0LAB1)
  6-hydroxymethyl-7,8-dihydropterin + ATP = (7,8-dihydropterin-6-yl)methyl diphosphate + AMP + H(+) [RHEA:11412]

Pathway: tetrahydrofolate biosynthesis (cofactor biosynthesis) in Natronobacterium lacisalsi AJ5.
